RNA processing > messenger ribonucleoparticle (mRNP) export > mRNP remodeling
Aquilegia oxysepala, MapMan bin assignment (PLAZA 5.0)

Identifier: 16.10.3
Parent bin: RNA processing > messenger ribonucleoparticle (mRNP) export
Child terms with annotated genes: RNA processing > messenger ribonucleoparticle (mRNP) export > mRNP remodeling > ATP-dependent helicase (DBP5/LOS4) (2); RNA processing > messenger ribonucleoparticle (mRNP) export > mRNP remodeling > LOS4 helicase-regulatory factor (GLE1) (4); RNA processing > messenger ribonucleoparticle (mRNP) export > mRNP remodeling > regulatory factor (LNO1) (1)

RNA processing > messenger ribonucleoparticle (mRNP) export > mRNP remodeling > ATP-dependent helicase (DBP5/LOS4) (2):
Aqoxy5G04276, Aqoxy7G01590

RNA processing > messenger ribonucleoparticle (mRNP) export > mRNP remodeling > LOS4 helicase-regulatory factor (GLE1) (4):
Aqoxy1G03220, Aqoxy5G03687, Aqoxy5G03688, Aqoxy7G03799

RNA processing > messenger ribonucleoparticle (mRNP) export > mRNP remodeling > regulatory factor (LNO1) (1):
Aqoxy1G00107
